Phospholipid metabolism in Marinobacter psychrophilus

Class: Lipid metabolism. Proteins placed by automatic annotation (unreviewed entries).

Member: acyl phosphate:glycerol-3-phosphate acyltransferase (EC 2.3.1.275). Genes: plsY (ABA45_02930, A0A0H4HXS5)
  an acyl phosphate + sn-glycerol 3-phosphate = a 1-acyl-sn-glycero-3-phosphate + phosphate [RHEA:34075]
Member: phosphate acyltransferase (EC 2.3.1.274). Genes: plsX (ABA45_11590, A0A0H4I1U9)
  a fatty acyl-[ACP] + phosphate = an acyl phosphate + holo-[ACP] [RHEA:42292]
